IMP biosynthesis via de novo pathway in Qipengyuania soli

Class: Purine metabolism. Proteins placed by automatic annotation (unreviewed entries).

Sub-pathway: IMP from 5-formamido-1-(5-phospho-D-ribosyl)imidazole-4-carboxamide
Step 1 of 1: IMP cyclohydrolase (EC 3.5.4.10); phosphoribosylaminoimidazolecarboxamide formyltransferase (EC 2.1.2.3). Genes: purH (IRL76_13245, A0A7S8F449)
  IMP + H2O = 5-formamido-1-(5-phospho-D-ribosyl)imidazole-4-carboxamide [RHEA:18445]
  (6R)-10-formyltetrahydrofolate + 5-amino-1-(5-phospho-beta-D-ribosyl)imidazole-4-carboxamide = 5-formamido-1-(5-phospho-D-ribosyl)imidazole-4-carboxamide + (6S)-5,6,7,8-tetrahydrofolate [RHEA:22192]

Sub-pathway: N(1)-(5-phospho-D-ribosyl)glycinamide from 5-phospho-alpha-D-ribose 1-diphosphate
Step 1 of 2: amidophosphoribosyltransferase (EC 2.4.2.14). Genes: purF (IRL76_06470, A0A7S8F6P9)
  5-phospho-beta-D-ribosylamine + L-glutamate + diphosphate = 5-phospho-alpha-D-ribose 1-diphosphate + L-glutamine + H2O [RHEA:14905]
Step 2 of 2: phosphoribosylamine--glycine ligase (EC 6.3.4.13). Genes: purD (IRL76_13080, A0A7S8F430)
  5-phospho-beta-D-ribosylamine + glycine + ATP = N(1)-(5-phospho-beta-D-ribosyl)glycinamide + ADP + phosphate + H(+) [RHEA:17453]

Sub-pathway: N(2)-formyl-N(1)-(5-phospho-D-ribosyl)glycinamide from N(1)-(5-phospho-D-ribosyl)glycinamide (10-formyl THF route)
Step 1 of 1: phosphoribosylglycinamide formyltransferase 1 (EC 2.1.2.2). Genes: purN (IRL76_08660, A0A7S8IU56)
  N(1)-(5-phospho-beta-D-ribosyl)glycinamide + (6R)-10-formyltetrahydrofolate = N(2)-formyl-N(1)-(5-phospho-beta-D-ribosyl)glycinamide + (6S)-5,6,7,8-tetrahydrofolate + H(+) [RHEA:15053]

Sub-pathway: N(2)-formyl-N(1)-(5-phospho-D-ribosyl)glycinamide from N(1)-(5-phospho-D-ribosyl)glycinamide (formate route)
Step 1 of 1: phosphoribosylglycinamide formyltransferase 2 (EC 6.3.1.21). Genes: purT (IRL76_11305, A0A7S8F3P1)
  N(1)-(5-phospho-beta-D-ribosyl)glycinamide + formate + ATP = N(2)-formyl-N(1)-(5-phospho-beta-D-ribosyl)glycinamide + ADP + phosphate + H(+) [RHEA:24829]

Sub-pathway: 5-amino-1-(5-phospho-D-ribosyl)imidazole from N(2)-formyl-N(1)-(5-phospho-D-ribosyl)glycinamide
Step 1 of 2: phosphoribosylformylglycinamidine synthase (EC 6.3.5.3). Genes: purS (IRL76_02885, A0A7S8F5N2), purL (IRL76_04965, A0A7S8F655)
  N(2)-formyl-N(1)-(5-phospho-beta-D-ribosyl)glycinamide + L-glutamine + ATP + H2O = 2-formamido-N(1)-(5-O-phospho-beta-D-ribosyl)acetamidine + L-glutamate + ADP + phosphate + H(+) [RHEA:17129]
Step 1 of 2: phosphoribosylformylglycinamidine synthase (EC 6.3.5.3); glutaminase (EC 3.5.1.2). Genes: purQ (IRL76_02880, A0A7S8F5H7)
  N(2)-formyl-N(1)-(5-phospho-beta-D-ribosyl)glycinamide + L-glutamine + ATP + H2O = 2-formamido-N(1)-(5-O-phospho-beta-D-ribosyl)acetamidine + L-glutamate + ADP + phosphate + H(+) [RHEA:17129]
  L-glutamine + H2O = L-glutamate + NH4(+) [RHEA:15889]
Step 2 of 2: phosphoribosylformylglycinamidine cyclo-ligase (EC 6.3.3.1). Genes: purM (IRL76_08655, A0A7S8F2C6)
  2-formamido-N(1)-(5-O-phospho-beta-D-ribosyl)acetamidine + ATP = 5-amino-1-(5-phospho-beta-D-ribosyl)imidazole + ADP + phosphate + H(+) [RHEA:23032]

Sub-pathway: 5-amino-1-(5-phospho-D-ribosyl)imidazole-4-carboxylate from 5-amino-1-(5-phospho-D-ribosyl)imidazole (N5-CAIR route)
Step 1 of 2: 5-(carboxyamino)imidazole ribonucleotide synthase (EC 6.3.4.18). Genes: purK (IRL76_12390, A0A7S8ISI9)
  5-amino-1-(5-phospho-beta-D-ribosyl)imidazole + hydrogencarbonate + ATP = 5-carboxyamino-1-(5-phospho-D-ribosyl)imidazole + ADP + phosphate + 2 H(+) [RHEA:19317]
Step 2 of 2: 5-(carboxyamino)imidazole ribonucleotide mutase (EC 5.4.99.18). Genes: purE (IRL76_12395, A0A7S8IU55)
  5-carboxyamino-1-(5-phospho-D-ribosyl)imidazole + H(+) = 5-amino-1-(5-phospho-D-ribosyl)imidazole-4-carboxylate [RHEA:13193]

Sub-pathway: 5-amino-1-(5-phospho-D-ribosyl)imidazole-4-carboxamide from 5-amino-1-(5-phospho-D-ribosyl)imidazole-4-carboxylate
Step 1 of 2: phosphoribosylaminoimidazolesuccinocarboxamide synthase (EC 6.3.2.6). Genes: purC (IRL76_02905, A0A7S8F5J3)
  5-amino-1-(5-phospho-D-ribosyl)imidazole-4-carboxylate + L-aspartate + ATP = (2S)-2-[5-amino-1-(5-phospho-beta-D-ribosyl)imidazole-4-carboxamido]succinate + ADP + phosphate + 2 H(+) [RHEA:22628]
Step 2 of 2: adenylosuccinate lyase (EC 4.3.2.2). Genes: IRL76_07080 (A0A7S8F774)
  (2S)-2-[5-amino-1-(5-phospho-beta-D-ribosyl)imidazole-4-carboxamido]succinate = 5-amino-1-(5-phospho-beta-D-ribosyl)imidazole-4-carboxamide + fumarate [RHEA:23920]
  N(6)-(1,2-dicarboxyethyl)-AMP = fumarate + AMP [RHEA:16853]

Sub-pathway: formate from 10-formyl-5,6,7,8-tetrahydrofolate
Step 1 of 1: formyltetrahydrofolate deformylase (EC 3.5.1.10). Genes: purU (IRL76_11290, A0A7S8F3I8)
  (6R)-10-formyltetrahydrofolate + H2O = (6S)-5,6,7,8-tetrahydrofolate + formate + H(+) [RHEA:19833]
